MapMan bin: Phytohormone action > gibberellin > modification and degradation > gibberellin-A12 hydration enzyme (GAS2)
Species: Triticum turgidum
Database: MapMan bin assignment (PLAZA 5.0)
Identifier: 11.6.3.3
Parent bin: Phytohormone action > gibberellin > modification and degradation

Genes assigned to this bin (4):
TRITD4Av1G205560 TRITD4Bv1G001050 TRITD7Av1G121010 TRITD7Bv1G098980
